Heme A biosynthesis in Neoroseomonas alkaliterrae

Class: Porphyrin-containing compound metabolism. Proteins placed by automatic annotation (unreviewed entries).

Sub-pathway: heme A from heme O
Step 1 of 1: heme a synthase (EC 1.17.99.9). Genes: ctaA (FHS88_001366, A0A840XZM9)
  Fe(II)-heme o + 2 A + H2O = Fe(II)-heme a + 2 AH2 [RHEA:63388]
